# Nutrient uptake > nitrogen assimilation > ammonium assimilation > glutamate synthase activities > Fd-dependent glutamate synthase (Fd-GOGAT)

Organism: Tripterygium wilfordii
Source: MapMan bin assignment (PLAZA 5.0)

Genes assigned to this bin (2):
- TWI74G1565
- TWI77G0540

Identifier: 25.1.4.2.1
Parent bin: Nutrient uptake > nitrogen assimilation > ammonium assimilation > glutamate synthase activities
